Siroheme biosynthesis in Shewanella psychrophila

Class: Porphyrin-containing compound metabolism. Proteins placed by automatic annotation (unreviewed entries).

Sub-pathway: sirohydrochlorin from precorrin-2
Step 1 of 1: precorrin-2 dehydrogenase (EC 1.3.1.76). Genes: Sps_03603 (A0A1S6HT57)
  precorrin-2 + NAD(+) = sirohydrochlorin + NADH + 2 H(+) [RHEA:15613]

Not placed at a step:
Other members. Genes: Sps_01595 (A0A1S6HML7), Sps_02789 (A0A1S6HR20)
